Mycolic acid biosynthesis - Leucobacter tenebrionis
KEGG pathway ltn00074
Organism: Leucobacter tenebrionis (Prokaryotes > Bacteria > Actinomycetota > Leucobacter)
Derived from the reference map by orthology, which does not show that the pathway is active here.
Class: Metabolism > Lipid metabolism

[Reactions]
- Acetyl-CoA => Malonyl-CoA. ATP + Acetyl-CoA + HCO3- <=> ADP + Orthophosphate + Malonyl-CoA (R00742, EC 6.4.1.2). Catalysed by acetyl-CoA/propionyl-CoA/long-chain acyl-CoA carboxylase, biotin carboxylase, biotin carboxyl carrier protein: KVY00_00160, KVY00_07115.
- Malonyl-CoA + Acyl-carrier protein => Malonyl-[acyl-carrier protein]. Malonyl-CoA + Acyl-carrier protein <=> CoA + Malonyl-[acyl-carrier protein] (R01626, EC 2.3.1.39). Catalysed by [acyl-carrier-protein] S-malonyltransferase: KVY00_01390.
- Very-long-chain acyl-CoA => Very-long-chain alpha-carboxyacyl-CoA. ATP + Very-long-chain acyl-CoA + HCO3- <=> ADP + Orthophosphate + Very-long-chain alpha-carboxyacyl-CoA (R13256, EC 6.4.1.-). Catalysed by acetyl-CoA/propionyl-CoA/long-chain acyl-CoA carboxylase, biotin carboxylase, biotin carboxyl carrier protein: KVY00_00160, KVY00_07115; propionyl-CoA/long-chain acyl-CoA carboxylase carboxyl transferase subunit: KVY00_06995.
- Apo-[acyl-carrier protein] => Acyl-carrier protein. CoA + Apo-[acyl-carrier protein] <=> Adenosine 3',5'-bisphosphate + Acyl-carrier protein (R01625, EC 2.7.8.7). Catalysed by holo-[acyl-carrier protein] synthase: KVY00_04765.

[Other genes on the map]
- KVY00_01400: acyl carrier protein [K02078]
